L-phenylalanine biosynthesis in Leptospira wolbachii serovar Codice str. CDC

Class: Amino-acid biosynthesis. Proteins placed by automatic annotation (unreviewed entries).

Sub-pathway: phenylpyruvate from prephenate
Step 1 of 1: prephenate dehydratase (EC 4.2.1.51); chorismate mutase (EC 5.4.99.5). Genes: pheA (LEP1GSC195_0133, R9A641)
  prephenate + H(+) = 3-phenylpyruvate + CO2 + H2O [RHEA:21648]
  chorismate = prephenate [RHEA:13897]
